MapMan bin: Protein homeostasis > protein quality control > mitochondrial Hsp70 chaperone system
Species: Lonicera japonica
Database: MapMan bin assignment (PLAZA 5.0)
Identifier: 19.1.3
Parent bin: Protein homeostasis > protein quality control
Child terms with annotated genes: Protein homeostasis > protein quality control > mitochondrial Hsp70 chaperone system > chaperone (mtHsc70) (2); Protein homeostasis > protein quality control > mitochondrial Hsp70 chaperone system > co-chaperone (Hsp40) (1); Protein homeostasis > protein quality control > mitochondrial Hsp70 chaperone system > nucleotide exchange factor (MGE) (2)

Protein homeostasis > protein quality control > mitochondrial Hsp70 chaperone system > chaperone (mtHsc70) (2):
Lj5A225T67, Lj9A342G52

Protein homeostasis > protein quality control > mitochondrial Hsp70 chaperone system > co-chaperone (Hsp40) (1):
- Lj9A628G60

Protein homeostasis > protein quality control > mitochondrial Hsp70 chaperone system > nucleotide exchange factor (MGE) (2):
Lj8A173T71, Lj1A880T60
